Lipid A biosynthesis in Pyrobaculum aerophilum IM2

Genome GCF_000007225.1 (Crenarchaeota); 1 of 9 orthologous groups present.

- LpxD, UDP-3-O-[3-hydroxymyristoyl] glucosamine N-acyltransferase (COG1044; EC 2.3.1.191): PAE_RS04795 (WP_011007977.1, 226 aa)
  a UDP-3-O-[(3R)-3-hydroxyacyl]-alpha-D-glucosamine + a (3R)-hydroxyacyl-[ACP] = a UDP-2-N,3-O-bis[(3R)-3-hydroxyacyl]-alpha-D-glucosamine + holo-[ACP] + H(+)
Not found in this genome: LpxA (COG1043), LpxC (COG0774), LpxB (COG0763), LpxK (COG1663), KdsA (COG2877), KdsB (COG1212), KdtA (COG1519), LpxP (COG1560)
